Beta-alanine biosynthesis in Atta colombica

Class: Amino-acid biosynthesis. Proteins placed by automatic annotation (unreviewed entries).

Member: dihydropyrimidine dehydrogenase (NADP(+)) (EC 1.3.1.2). Genes: ALC53_09922 (A0A195B607)
  5,6-dihydrouracil + NADP(+) = uracil + NADPH + H(+) [RHEA:18093]
